Sulfur metabolism - Streptomyces tuirus
KEGG pathway stui00920
Organism: Streptomyces tuirus (Prokaryotes > Bacteria > Actinomycetota > Streptomyces)
The steps and any description are KEGG's general ones. This genome's genes are matched to them by orthology.
Class: Metabolism > Energy metabolism

Assimilatory sulfate reduction, sulfate => H2S (module M00176, complete in this genome):
(1) Sulfate <=> Adenylyl sulfate. ATP + Sulfate <=> Diphosphate + Adenylyl sulfate (R00529, EC 2.7.7.4). Catalysed by sulfate adenylyltransferase subunit 1: GCM10017668_56050; sulfate adenylyltransferase subunit 2: GCM10017668_56060.
(2) Adenylyl sulfate => 3'-Phosphoadenylyl sulfate. ATP + Adenylyl sulfate <=> ADP + 3'-Phosphoadenylyl sulfate (R00509, EC 2.7.1.25). Catalysed by adenylylsulfate kinase: cysC (GCM10017668_56070).
(3) 3'-Phosphoadenylyl sulfate => Sulfite. Thioredoxin + 3'-Phosphoadenylyl sulfate <=> Thioredoxin disulfide + Sulfite + Adenosine 3',5'-bisphosphate (R02021, EC 1.8.4.8). Catalysed by phosphoadenosine phosphosulfate reductase: cysH (GCM10017668_56080).
(4) Sulfite <=> Hydrogen sulfide. Hydrogen sulfide + 3 NADP+ + 3 H2O <=> Sulfite + 3 NADPH + 3 H+ (R00858, EC 1.8.1.2). Catalysed by sulfite reductase (NADPH) flavoprotein alpha-component: GCM10017668_54270. Alternatively: Hydrogen sulfide + 6 Oxidized ferredoxin + 3 H2O <=> Sulfite + 6 Reduced ferredoxin + 6 H+ (R00859, EC 1.8.7.1). Catalysed by sulfite reductase (ferredoxin): GCM10017668_56100.

Further reactions:
O-Succinyl-L-homoserine + Hydrogen sulfide => Succinate + L-Homocysteine. O-Succinyl-L-homoserine + Hydrogen sulfide <=> L-Homocysteine + Succinate (R01288, EC 2.5.1.48). Catalysed by cystathionine gamma-synthase: GCM10017668_44970.
Thiosulfate => Sulfite. Thiosulfate + Cyanide ion <=> Sulfite + Thiocyanate (R01931, EC 2.8.1.1). Catalysed by thiosulfate/3-mercaptopyruvate sulfurtransferase: GCM10017668_32260, GCM10017668_53580.
Alkanesulfonate => Sulfite. Alkanesulfonate + Reduced FMN + Oxygen <=> Aldehyde + FMN + Sulfite + H2O (R07210, EC 1.14.14.5). Catalysed by FMN reductase: GCM10017668_62460, GCM10017668_65770; alkanesulfonate monooxygenase: ssuD (GCM10017668_01380).
Methanesulfonic acid => Sulfite. Methanesulfonic acid + Reduced FMN + Oxygen <=> FMN + Sulfite + H2O + Formaldehyde (R10206, EC 1.14.14.34, 1.14.14.5). Catalysed by FMN reductase: GCM10017668_62460, GCM10017668_65770; alkanesulfonate monooxygenase: ssuD.

Other genes on the map:
GCM10017668_01370: lipoprotein [K15553]
GCM10017668_22860: hypothetical protein [K15553]
GCM10017668_41560: putative nitrate ABC transporter, periplasmic protein [K15553]
GCM10017668_56040: lipoprotein [K15553]
ssuC (GCM10017668_22870): ABC transporter permease [K15554]
GCM10017668_41550: putative nitrate ABC transporter, permease protein [K15554]
GCM10017668_56020: sulfate ABC transporter permease [K15554]
ssuB (GCM10017668_22880): aliphatic sulfonates import ATP-binding protein SsuB [K15555; EC 7.6.2.14]
GCM10017668_41540: putative nitrate ABC transporter, ATP-binding protein [K15555; EC 7.6.2.14]
GCM10017668_56030: ABC transporter ATP-binding protein [K15555; EC 7.6.2.14]

Modules complete in this genome:
Assimilatory sulfate reduction, sulfate => H2S (M00176)
